L-histidine biosynthesis in Methylobacterium aquaticum

Class: Amino-acid biosynthesis. Proteins placed by automatic annotation (unreviewed entries).

Sub-pathway: L-histidine from 5-phospho-alpha-D-ribose 1-diphosphate
Step 1 of 9: ATP phosphoribosyltransferase (EC 2.4.2.17). Genes: hisG (Maq22A_c00405, A0A0C6EU93), VP06_33005 (A0A0J6RUE0)
  1-(5-phospho-beta-D-ribosyl)-ATP + diphosphate = 5-phospho-alpha-D-ribose 1-diphosphate + ATP [RHEA:18473]
Step 2 of 9: phosphoribosyl-ATP diphosphatase (EC 3.6.1.31). Genes: hisI (Maq22A_1p33380, A0A0C6FZT9), hisE (VP06_00090, A0A0J6T800)
  1-(5-phospho-beta-D-ribosyl)-ATP + H2O = 1-(5-phospho-beta-D-ribosyl)-5'-AMP + diphosphate + H(+) [RHEA:22828]
Step 3 of 9: phosphoribosyl-AMP cyclohydrolase (EC 3.5.4.19); phosphoribosyl-ATP diphosphatase (EC 3.6.1.31). Genes: hisI (Maq22A_c15535, A0A0C6FCQ8), hisI (VP06_12440, A0A0J6V8J1)
  1-(5-phospho-beta-D-ribosyl)-5'-AMP + H2O = 1-(5-phospho-beta-D-ribosyl)-5-[(5-phospho-beta-D-ribosylamino)methylideneamino]imidazole-4-carboxamide [RHEA:20049]
  1-(5-phospho-beta-D-ribosyl)-ATP + H2O = 1-(5-phospho-beta-D-ribosyl)-5'-AMP + diphosphate + H(+) [RHEA:22828]
Step 4 of 9: 1-(5-phosphoribosyl)-5-[(5-phosphoribosylamino)methylideneamino]imidazole-4-carboxamide isomerase (EC 5.3.1.16). Genes: hisA (Maq22A_1p33365, A0A0C6FPB3), hisA (VP06_00080, A0A0J6T3G2)
  1-(5-phospho-beta-D-ribosyl)-5-[(5-phospho-beta-D-ribosylamino)methylideneamino]imidazole-4-carboxamide = 5-[(5-phospho-1-deoxy-D-ribulos-1-ylimino)methylamino]-1-(5-phospho-beta-D-ribosyl)imidazole-4-carboxamide [RHEA:15469]
Step 5 of 9: imidazole glycerol-phosphate synthase (EC 4.3.2.10). Genes: hisF (Maq22A_1p33375, A0A0C6FTU0), hisF (VP06_00085, A0A0J6VRY1)
  5-[(5-phospho-1-deoxy-D-ribulos-1-ylimino)methylamino]-1-(5-phospho-beta-D-ribosyl)imidazole-4-carboxamide + L-glutamine = D-erythro-1-(imidazol-4-yl)glycerol 3-phosphate + 5-amino-1-(5-phospho-beta-D-ribosyl)imidazole-4-carboxamide + L-glutamate + H(+) [RHEA:24793]
Step 5 of 9: imidazole glycerol-phosphate synthase (EC 4.3.2.10); glutaminase (EC 3.5.1.2). Genes: hisH (Maq22A_1p33360, A0A0C6F820), hisH (VP06_00075, A0A0J6T7R2)
  5-[(5-phospho-1-deoxy-D-ribulos-1-ylimino)methylamino]-1-(5-phospho-beta-D-ribosyl)imidazole-4-carboxamide + L-glutamine = D-erythro-1-(imidazol-4-yl)glycerol 3-phosphate + 5-amino-1-(5-phospho-beta-D-ribosyl)imidazole-4-carboxamide + L-glutamate + H(+) [RHEA:24793]
  L-glutamine + H2O = L-glutamate + NH4(+) [RHEA:15889]
Step 6 of 9: imidazoleglycerol-phosphate dehydratase (EC 4.2.1.19). Genes: hisB (Maq22A_1p33350, A0A0C6FTT7), hisB (VP06_00065, A0A0J6T7Z6)
  D-erythro-1-(imidazol-4-yl)glycerol 3-phosphate = 3-(imidazol-4-yl)-2-oxopropyl phosphate + H2O [RHEA:11040]
Step 7 of 9: histidinol-phosphate transaminase (EC 2.6.1.9). Genes: hisC (Maq22A_1p32205, A0A0C6FZE7), hisC (VP06_13215, A0A0J6SNE9)
  L-histidinol phosphate + 2-oxoglutarate = 3-(imidazol-4-yl)-2-oxopropyl phosphate + L-glutamate [RHEA:23744]
Step 9 of 9: histidinol dehydrogenase (EC 1.1.1.23). Genes: hisD (Maq22A_c00445, A0A0C6FEY5), hisD (VP06_21820, A0A0J6UVY7)
  L-histidinol + 2 NAD(+) + H2O = L-histidine + 2 NADH + 3 H(+) [RHEA:20641]
